Glycolysis in Certhia brachydactyla

Class: Carbohydrate degradation. Proteins placed by automatic annotation (unreviewed entries).

Sub-pathway: D-glyceraldehyde 3-phosphate and glycerone phosphate from D-glucose
Step 1 of 4: hexokinase (EC 2.7.1.1); glucokinase (EC 2.7.1.2). Genes: Hk2 (CERBRA_R11355, A0A7L1VSR9), Hk1 (CERBRA_R10877, A0A7L1WFS5)
  D-glucose + ATP = D-glucose 6-phosphate + ADP + H(+) [RHEA:17825]
  a D-hexose + ATP = a D-hexose 6-phosphate + ADP + H(+) [RHEA:22740]
  D-fructose + ATP = D-fructose 6-phosphate + ADP + H(+) [RHEA:16125]
Step 1 of 4: hexokinase (EC 2.7.1.1); glucokinase (EC 2.7.1.2); mannokinase (EC 2.7.1.7). Genes: Gck (CERBRA_R11842, A0A7L1WFM4), Hk3 (CERBRA_R07606, A0A7L1WGH9)
  D-glucose + ATP = D-glucose 6-phosphate + ADP + H(+) [RHEA:17825]
  a D-hexose + ATP = a D-hexose 6-phosphate + ADP + H(+) [RHEA:22740]
  D-fructose + ATP = D-fructose 6-phosphate + ADP + H(+) [RHEA:16125]
  D-mannose + ATP = D-mannose 6-phosphate + ADP + H(+) [RHEA:11028]
Step 2 of 4: glucose-6-phosphate isomerase (EC 5.3.1.9). Genes: Gpi (CERBRA_R10366, A0A7L1W5W3)
  alpha-D-glucose 6-phosphate = beta-D-fructose 6-phosphate [RHEA:11816]
Step 3 of 4: 6-phosphofructokinase (EC 2.7.1.11). Genes: Pfkp (CERBRA_R02718, A0A7L1WB10), Pfkl_0 (CERBRA_R09677, A0A7L1WD84), Pfkl_1 (CERBRA_R09679, A0A7L1WEM8), Pfkm_1 (CERBRA_R07232, A0A7L1WES8), Pfkm_0 (CERBRA_R07231, A0A7L1WES9)
  beta-D-fructose 6-phosphate + ATP = beta-D-fructose 1,6-bisphosphate + ADP + H(+) [RHEA:16109]
Step 4 of 4: fructose-bisphosphate aldolase (EC 4.1.2.13). Genes: Aldoc (CERBRA_R14065, A0A7L1WQJ6)
  beta-D-fructose 1,6-bisphosphate = D-glyceraldehyde 3-phosphate + dihydroxyacetone phosphate [RHEA:14729]

Sub-pathway: D-glyceraldehyde 3-phosphate from glycerone phosphate
Step 1 of 1: triose-phosphate isomerase (EC 5.3.1.1); methylglyoxal synthase (EC 4.2.3.3). Genes: Tpi1 (CERBRA_R00800, A0A7L1WU89)
  D-glyceraldehyde 3-phosphate = dihydroxyacetone phosphate [RHEA:18585]
  dihydroxyacetone phosphate = methylglyoxal + phosphate [RHEA:17937]

Sub-pathway: pyruvate from D-glyceraldehyde 3-phosphate
Step 1 of 5: glyceraldehyde-3-phosphate dehydrogenase (phosphorylating) (EC 1.2.1.12); glyceraldehyde-3-phosphate dehydrogenase (NAD(P)(+)) (phosphorylating) (EC 1.2.1.59). Genes: Gapdh (CERBRA_R08042, A0A7L1W1C2)
  D-glyceraldehyde 3-phosphate + phosphate + NAD(+) = (2R)-3-phospho-glyceroyl phosphate + NADH + H(+) [RHEA:10300]
  S-nitroso-L-cysteinyl-[GAPDH] + L-cysteinyl-[protein] = L-cysteinyl-[GAPDH] + S-nitroso-L-cysteinyl-[protein] [RHEA:66684]
Step 2 of 5: phosphoglycerate kinase (EC 2.7.2.3). Genes: Pgk (CERBRA_R03867, A0A7L1WZ01)
  (2R)-3-phosphoglycerate + ATP = (2R)-3-phospho-glyceroyl phosphate + ADP [RHEA:14801]
Step 4 of 5: phosphopyruvate hydratase (EC 4.2.1.11). Genes: Eno1 (CERBRA_R11631, A0A7L1W926)
  (2R)-2-phosphoglycerate = phosphoenolpyruvate + H2O [RHEA:10164]
Step 5 of 5: pyruvate kinase (EC 2.7.1.40). Genes: Pkm (CERBRA_R06550, A0A7L1WB04)
  pyruvate + ATP = phosphoenolpyruvate + ADP + H(+) [RHEA:18157]

Not placed at a step:
Other members. Genes: Eno2 (CERBRA_R09681, A0A7L1W0E8), Eno4 (CERBRA_R03011, A0A7L1W3S5), Aldoa (CERBRA_R15295, A0A7L1WCY0), Aldob (CERBRA_R15790, A0A7L1WWC7)
